Valine, leucine and isoleucine biosynthesis in Equus caballus
Subsystem of Path2Models BMID000000140317, a genome-scale metabolic model of Equus caballus. It holds 6 reactions and 5 genes.
The model assigns no subsystems; reactions are grouped by the KEGG pathway of their KEGG reaction, so a group may be only a fragment of its pathway. Arrows are two-way because the pipeline did not curate directions.

1. L-leucine:NAD+ oxidoreductase (deaminating), EC 1.4.1.9
   H(+) + NADH(2-) + NH4(+) + 4-methyl-2-oxopentanoate <=> L-leucine zwitterion + H2O + NAD(+)  (intracellular)
   Genes: BCAT2 or BCAT1

2. L-Leucine:2-oxoglutarate aminotransferase, EC 2.6.1.42, 2.6.1.6, 2.6.1.67
   4-methyl-2-oxopentanoate + L-glutamate <=> L-leucine zwitterion + 2-oxoglutarate  (intracellular)
   Genes: BCAT2 or BCAT1

3. L-Valine:2-oxoglutarate aminotransferase, EC 2.6.1.42, 2.6.1.6
   3-methyl-2-oxobutanoate + L-glutamate <=> L-valine zwitterion + 2-oxoglutarate  (intracellular)
   Genes: BCAT2 or BCAT1

4. L-Isoleucine:2-oxoglutarate aminotransferase, EC 2.6.1.42, 2.6.1.67
   2-oxoglutarate + L-isoleucine zwitterion <=> (S)-3-methyl-2-oxovalerate + L-glutamate  (intracellular)
   Genes: BCAT2 or BCAT1 or LOC100055246 or LOC100147151 or IL4I1

5. L-Valine:pyruvate aminotransferase, EC 2.6.1.66
   3-methyl-2-oxobutanoate + L-alanine zwitterion <=> L-valine zwitterion + pyruvate  (intracellular)
   Genes: BCAT2 or BCAT1

6. L-Valine:NAD+ oxidoreductase(deaminating), EC 1.4.1.23, 1.4.1.9
   H(+) + NADH(2-) + NH4(+) + 3-methyl-2-oxobutanoate <=> L-valine zwitterion + H2O + NAD(+)  (intracellular)
   Genes: BCAT2 or BCAT1